2763657.3 (emmamglass/ProbioticsAndWomensHealth): Porphyrin and chlorophyll metabolism
Organism: Congzhengia minquanensis
15 reactions and 27 genes.
The model file names no subsystems; reactions are grouped by the subsystem or pathway that their identifiers have in BiGG, VMH, KEGG or MetaCyc, so a group may be only a fragment of its pathway.
Identifiers like fgo:C4N16_00305 are KEGG genes, often of other species, which seem to stand in for this genome's matching genes.

1. S-Adenosyl-L-methionine:precorrin-3B C17-methyltransferase (rxn03513_c), EC 2.1.1.131
   Precorrin 3B + S-Adenosyl-L-methionine <=> Precorrin 4 + S-Adenosyl-homocysteine + 2 H+  (cytosol)
   Genes: fgo:C4N16_00305

2. precorrin-3B C17-methyltransferase (rxn04047_c), EC 2.1.1.131
   Cobalt-precorrin 3 + S-Adenosyl-L-methionine <=> Cobalt-precorrin 4 + S-Adenosyl-homocysteine + H+  (cytosol)
   Genes: fgo:C4N16_00305

3. S-Adenosyl-L-Methionine:Cobalt-Precorrin-5B (C1)-Methyltransferase (rxn07587_c), EC 2.1.1.195
   Cobalt-precorrin 5B + S-Adenosyl-L-methionine <=> Cobalt-precorrin 6 + S-Adenosyl-homocysteine + H+  (cytosol)
   Genes: fpa:FPR_29210 or pth:PTH_0951 or fpr:FP2_02770

4. Precorrin 5 <=> Precorrin 6X (rxn03534_c), EC 2.1.1.152
   Precorrin 5 + H2O + S-Adenosyl-L-methionine <=> Precorrin 6A + S-Adenosyl-homocysteine + Acetate + 2 H+  (cytosol)
   Genes: mbry:B1812_16085

5. RXN-10642 (rxn35415_c), EC 4.1.1.37
   UroporphyrinogenI + 4 H+ => CoproporphyrinogenI + 4 CO2  (cytosol)
   Genes: vbc:C5Q97_15075 or ccl:Clocl_0779 or caby:Cabys_1306 or ckn:Calkro_0288 or cthd:CDO33_14785 or pbas:SMSP2_02004

6. ATP:cobinamide Cobeta-adenosyltransferase (rxn05029_c), EC 2.5.1.17
   Cobinamide + ATP <=> Adenosyl cobinamide + Triphosphate  (cytosol)
   Genes: tsh:Tsac_1520 or emu:EMQU_2228 or tto:Thethe_02117

7. ATP:cob(I)yrinic acid-a,c-diamide Cobeta-adenosyltransferase (rxn03535_c), EC 2.5.1.17
   Cob(I)yrinate diamide + ATP <=> Adenosyl cobyrinate diamide + Triphosphate  (cytosol)
   Genes: tsh:Tsac_1520 or emu:EMQU_2228 or tto:Thethe_02117

8. Atp:Cob(I)Alamin Co-Beta-Adenosyltransferase (rxn08194_c), EC 2.5.1.17
   Cbl + ATP <=> Calomide + Triphosphate  (cytosol)
   Genes: tsh:Tsac_1520 or emu:EMQU_2228 or tto:Thethe_02117

9. Magnesium-protoporphyrin IX chelatase (rxn38539_c), EC 6.6.1.1
   Mg + Protoporphyrin + H2O + ATP <=> Mg-protoporphyrin IX + ADP + Phosphate + 3 H+  (cytosol)
   Genes: mka:MK0192 or tid:Thein_1998

10. Hydroxymethylbilane hydro-lyase(cyclizing) (rxn31104_c), EC 4.2.1.75
   Hydroxymethylbilane <=> H2O + UroporphyrinogenIII  (cytosol)
   Genes: gma:AciX8_0891

11. Uroporphyrinogen Iii Decarboxylase (rxn27432_c), EC 4.1.1.37
   UroporphyrinogenIII + 4 H+ => CoproporphyrinogenIII + 4 CO2  (cytosol)
   Genes: vbc:C5Q97_15075 or ccl:Clocl_0779 or caby:Cabys_1306 or ckn:Calkro_0288 or cthd:CDO33_14785 or pbas:SMSP2_02004

12. Coproporphyrinogen-Iii:S-Adenosyl-L-Methionine Oxidoreductase(Decarboxylating) (rxn32318_c), EC 1.3.98.3, 1.3.99.22
   2 S-Adenosyl-L-methionine + CoproporphyrinogenIII <=> ProtoporphyrinogenIX + 2 5'-Deoxyadenosine + 2 CO2 + 2 L-Methionine  (cytosol)
   Genes: ccb:Clocel_1413 or rus:RBI_I01273 or clj:CLJU_c07950 or dmt:DESME_10785

13. Anaerobic Cobalt Chelatase (rxn37661_c), EC 4.99.1.3
   Co2+ + Sirohydrochlorin <=> Cobalt-precorrin 2 + 2 H+  (cytosol)
   Genes: kal:KALB_1452

14. CobT (rxn38087_c), EC 2.4.2.21
   Dimethylbenzimidazole + Nicotinate ribonucleotide <=> H+ + Niacin + alpha-Ribazole 5'-phosphate  (cytosol)
   Genes: bpsa:BBU_1201

15. alpha-ribazole 5-phosphate phosphatase (rxn03150_c), EC 3.1.3.73
   alpha-Ribazole 5'-phosphate + H2O => alpha-Ribazole + Phosphate  (cytosol)
   Genes: toc:Toce_1419 or bpb:bpr_I1985 or kre:GWK63_00375 or thep:DYI95_010310

Genes: fgo:C4N16_00305, toc:Toce_1419, bpb:bpr_I1985, kre:GWK63_00375, thep:DYI95_010310, vbc:C5Q97_15075, ccl:Clocl_0779, caby:Cabys_1306, ckn:Calkro_0288, cthd:CDO33_14785, pbas:SMSP2_02004, ccb:Clocel_1413, rus:RBI_I01273, clj:CLJU_c07950, dmt:DESME_10785, tsh:Tsac_1520, emu:EMQU_2228, tto:Thethe_02117, mka:MK0192, tid:Thein_1998, fpa:FPR_29210, pth:PTH_0951, fpr:FP2_02770, mbry:B1812_16085, gma:AciX8_0891, kal:KALB_1452, bpsa:BBU_1201